Organism: Micromonospora auratinigra. Proteins placed by automatic annotation (unreviewed entries).

Sub-pathway: L-leucine from 3-methyl-2-oxobutanoate
Step 1 of 4: 2-isopropylmalate synthase (EC 2.3.3.13). Genes: leuA (GA0070611_4322, A0A1A8ZZ43)
  3-methyl-2-oxobutanoate + acetyl-CoA + H2O = (2S)-2-isopropylmalate + CoA + H(+) [RHEA:21524]
Step 2 of 4: 3-isopropylmalate dehydratase (EC 4.2.1.33). Genes: leuD (GA0070611_5931, A0A1A9AA57), leuC (GA0070611_5930, A0A1A9AA94)
  (2R,3S)-3-isopropylmalate = (2S)-2-isopropylmalate [RHEA:32287]
Step 4 of 4: branched-chain-amino-acid transaminase (EC 2.6.1.42). Genes: GA0070611_5898 (A0A1A9AA66)
  L-isoleucine + 2-oxoglutarate = (S)-3-methyl-2-oxopentanoate + L-glutamate [RHEA:24801]
  L-leucine + 2-oxoglutarate = 4-methyl-2-oxopentanoate + L-glutamate [RHEA:18321]
  L-valine + 2-oxoglutarate = 3-methyl-2-oxobutanoate + L-glutamate [RHEA:24813]

Pathway: L-leucine biosynthesis (amino-acid biosynthesis) in Micromonospora auratinigra.
